N(7)-methylguanine-tRNA biosynthesis in Thiosulfativibrio zosterae

Class: tRNA modification. Proteins placed by automatic annotation (unreviewed entries).

Member: tRNA (guanine(46)-N(7))-methyltransferase (EC 2.1.1.33). Genes: trmB (THMIRHAT_01300, A0A6F8PJZ7)
  guanosine(46) in tRNA + S-adenosyl-L-methionine = N(7)-methylguanosine(46) in tRNA + S-adenosyl-L-homocysteine [RHEA:42708]
